One subsystem of EMBL GEMs Oceanicoccus sagamiensis NBRC 107125, a genome-scale metabolic model of Oceanicoccus sagamiensis NBRC 107125: 3 reactions and 3 genes.
The model file names no subsystems; reactions are grouped by the subsystem or pathway that their identifiers have in BiGG, VMH, KEGG or MetaCyc, so a group may be only a fragment of its pathway.

1. 2 Methylprop 2 enoyl CoA  2 Methylbut 2 enoyl CoA, EC 4.2.1.17
   H2O + Trans-2-Methylbut-2-enoyl-CoA <-> (S)-3-Hydroxy-2-methylbutyryl-CoA  (cytosol)
   Genes: WP_085756808.1 or WP_085759750.1

2. 3 hydroxyacyl CoA dehydrogenase  2 Methylacetoacetyl CoA, EC 1.1.1.35
   NAD+ + (S)-3-Hydroxy-2-methylbutyryl-CoA <-> H+ + NADH + 2-Methyl-3-acetoacetyl-CoA  (cytosol)

3. 2-Methylacetyl-CoA thiolase, EC 2.3.1.9
   CoA + 2-Methyl-3-acetoacetyl-CoA -> Acetyl-CoA + Propanoyl-CoA  (cytosol)
   Genes: WP_085757248.1

Subsystem: Valine, leucine and isoleucine degradation